# Cell cycle organisation > cell cycle control > cyclin-dependent regulation > cyclin-dependent protein kinase complex > catalytic component CDKF

Organism: Sequoiadendron giganteum
Source: MapMan bin assignment (PLAZA 5.0)

Genes assigned to this bin (1):
- SEGI_15496

Identifier: 13.1.1.2.6
Parent bin: Cell cycle organisation > cell cycle control > cyclin-dependent regulation > cyclin-dependent protein kinase complex
